Organism: Solanum lycopersicum
Source: MapMan bin assignment (MapMan store resource 539)

Genes assigned to this bin (1):
- Solyc06g071460

MapMan bin: RNA processing > RNA homeostasis > Exosome complex > EXO9 core complex > component RRP40
Identifier: 16.4.2.1.1
Parent bin: RNA processing > RNA homeostasis > Exosome complex > EXO9 core complex
